Organism: Pueribacillus theae. Proteins placed by automatic annotation (unreviewed entries).

Other members. Genes: DCC39_09505 (A0A2U1K211)

Pathway: butanoate metabolism (lipid metabolism) in Pueribacillus theae.
